Target: Smc3
Organism: Mus musculus (translated from human by orthology)
Evidence: text mining, prediction, high-throughput screens or automatic expansion of pathway diagrams; not curated as such by hand
Identifier: Q9CW03
Protein name: Structural maintenance of chromosomes protein 3

Text-mined or predicted regulation:
1. H2ac1 acts on Smc3 [REACH; PMID 22743550]
2. H2ac12 (Histone H2A type 1-H) acts on Smc3 [REACH; PMID 22743550]
3. H2ac20 (Histone H2A type 2-C) acts on Smc3 [REACH; PMID 22743550]
4. H2ac21 (Histone H2A type 2-B) acts on Smc3 [REACH; PMID 22743550]
5. H2ac25 (Histone H2A type 3) acts on Smc3 [REACH; PMID 22743550]
6. H2ac4 (Histone H2A type 1-B) acts on Smc3 [REACH; PMID 22743550]
7. H2aj (Histone H2A.J) acts on Smc3 [REACH; PMID 22743550]
8. H2ax (Histone H2AX) acts on Smc3 [REACH; PMID 22743550]
9. Hist1h2af (Histone H2A type 1-F) acts on Smc3 [REACH; PMID 22743550]
10. Hist2h2aa1; Hist2h2aa2 (Histone H2A type 2-A) acts on Smc3 [REACH; PMID 22743550]
11. Mdc1 acts on Smc3 [REACH; PMID 22743550]
12. Prkdc (DNA-dependent protein kinase catalytic subunit) acts on Smc3 [NetworKIN; PMID 17570479]
13. Tp53bp1 (TP53-binding protein 1) acts on Smc3 [REACH; PMID 22743550]
14. Ar (Androgen receptor) induces transcription of Smc3 [ExTRI; PMID 16637073, 22695118, 23417242]
15. Ctcf (Transcriptional repressor CTCF) induces transcription of Smc3 [ARACNe-GTEx, ExTRI, PAZAR, DoRothEA confidence D; PMID 24167291]
16. E2f4 (Transcription factor E2F4) regulates transcription of Smc3 [HTRIdb, PAZAR, DoRothEA confidence D; PMID 17531812]
17. Irf2 (Interferon regulatory factor 2) induces transcription of Smc3 [ExTRI; PMID 10082588]
18. Sfpq (Splicing factor, proline- and glutamine-rich) induces transcription of Smc3 [ExTRI; PMID 22669741]
19. Tbx15 (T-box transcription factor TBX15) induces transcription of Smc3 [ExTRI; PMID 22669741]
20. Transcription factors without a cited paper, each regulates transcription of Smc3: E2f1, Egr1, Ets1, Foxa1, Hnf4a, Mitf, Stat1, Tfap2c [PAZAR, DoRothEA confidence D]; Ep300 [ENCODE-proximal]; Glyr1, Tgif2 [ReMap, DoRothEA confidence D]
21. Phosphorylation at Ser886 by Nek6 [PhosphoNetworks]
22. Phosphorylation at Ser1065 by Atm [KEA; PMID 17570479]; Prkdc [KEA; PMID 17570479]
23. Phosphorylation at Ser1067 by Atm [KEA; PMID 17570479]; Prkdc [KEA; PMID 17570479]
24. Phosphorylation at Ser1074 by Tgfbr2 [PhosphoNetworks]
25. Phosphorylation at Ser1081 by Tgfbr2 [PhosphoNetworks]
26. Phosphorylation at Ser1083 by H2ac21 [REACH; PMID 22743550]; H2ac12 [REACH; PMID 22743550]; H2ac20 [REACH; PMID 22743550]; H2ac25 [REACH; PMID 22743550]; H2aj [REACH; PMID 22743550]; H2ax [REACH; PMID 22743550]; Hist2h2aa1; Hist2h2aa2 [REACH; PMID 22743550]; Hist1h2af [REACH; PMID 22743550]; H2ac1 [REACH; PMID 22743550]; H2ac4 [REACH; PMID 22743550]; Mdc1 [REACH; PMID 22743550]; Tp53bp1 [REACH; PMID 22743550]; Prkdc [KEA; PMID 17570479]
27. Phosphorylation at Ser1116 by Tgfbr2 [PhosphoNetworks]